Molybdopterin biosynthesis in Escherichia coli APEC O1

Class: Cofactor biosynthesis. Proteins placed by automatic annotation (unreviewed entries).

Member: molybdopterin synthase (EC 2.8.1.12). Genes: moaE (APECO1_1305, A0A0H2YXA4)
  2 [molybdopterin-synthase sulfur-carrier protein]-C-terminal-Gly-aminoethanethioate + cyclic pyranopterin phosphate + H2O = molybdopterin + 2 [molybdopterin-synthase sulfur-carrier protein]-C-terminal Gly-Gly + 2 H(+) [RHEA:26333]
Member: molybdopterin adenylyltransferase (EC 2.7.7.75). Genes: mog (APECO1_1969, A0A0H2YWD5)
  molybdopterin + ATP + H(+) = adenylyl-molybdopterin + diphosphate [RHEA:31331]
Member: molybdopterin molybdotransferase (EC 2.10.1.1). Genes: moeA (APECO1_1266, A0A0H2YWY7)
  adenylyl-molybdopterin + molybdate = Mo-molybdopterin + AMP + H(+) [RHEA:35047]
Member: GTP 3',8-cyclase (EC 4.1.99.22). Genes: moaA (APECO1_1308, A0A0H2YX07)
  GTP + AH2 + S-adenosyl-L-methionine = (8S)-3',8-cyclo-7,8-dihydroguanosine 5'-triphosphate + 5'-deoxyadenosine + L-methionine + A + H(+) [RHEA:49576]
Other members. Genes: moaB (APECO1_1307, A0A0H2YX42)
